# Geobacillus sp. LC300

Carbohydrate-active enzymes of this genome, by CAZy family (locus or protein name [GenBank protein]).
Taxonomy ID: 1519377
Lineage: cellular organisms; Bacteria; Bacillati; Bacillota; Bacilli; Caryophanales; Anoxybacillaceae; Geobacillus; unclassified Geobacillus
Glycoside Hydrolases (GH) in 16 proteins; GlycosylTransferases (GT) in 24 proteins; Carbohydrate Esterases (CE) in 7 proteins; Carbohydrate-Binding Modules (CBM) in 13 proteins

GH1
  IB49_14730 [AKU27437.1]
  IB49_08540 [AKU26489.1]
GH4
  IB49_08530 [AKU26487.1]
GH13
  IB49_13340 [AKU27216.1]
  IB49_13805 [AKU27295.1]
  IB49_00695 (fragment) [AKU25276.1]
  IB49_08110 (fragment) [AKU26421.1]
GH23
  IB49_14450 [AKU27397.1]
GH32
  IB49_09760 [AKU26686.1]
GH130
  IB49_08905 [AKU26540.1]
GH170
  IB49_01785 [AKU25429.1]
GT2
  IB49_09720 [AKU26682.1]
  IB49_05270 [AKU25980.1]
GT4
  IB49_09095 (fragment) [AKU26571.1]
  IB49_14535 [AKU27410.1]
  IB49_07950 [AKU26399.1]
  IB49_02675 [AKU25550.1]
  IB49_09115 [AKU26575.1]
  IB49_14515 [AKU27407.1]
  IB49_09100 [AKU26572.1]
  IB49_12185 [AKU27059.1]
  IB49_07960 [AKU26401.1]
GT5
  IB49_06300 [AKU26151.1]
GT8
  IB49_12850 [AKU27154.1]
GT28
  IB49_11370 [AKU26935.1]
  IB49_11355 [AKU26932.1]
GT35
  IB49_06295 [AKU26150.1]
GT51
  IB49_09585 [AKU26662.1]
  IB49_18400 [AKU27993.1]
GT108
  IB49_08860 [AKU26535.1]
GT119
  IB49_15865 [AKU27624.1]
  IB49_15670 [AKU27589.1]
  IB49_14490 [AKU27404.1]
GT132
  IB49_07970 [AKU26403.1]
GTnc
  IB49_07965 [AKU26402.1]
CE4
  IB49_12675 [AKU27130.1]
  IB49_11035 [AKU26891.1]
  IB49_16580 [AKU27746.1]
  IB49_11360 [AKU26933.1]
CE9
  IB49_03170 [AKU25623.1]
CE12
  IB49_01925 [AKU25450.1]
CE14
  IB49_02680 [AKU25551.1]
CBM34+GH13
  IB49_13785 [AKU27292.1]
CBM34+GH13+CBM20
  IB49_08105 [AKU26420.1]
CBM50
  IB49_15195 [AKU27514.1]
  IB49_04850 [AKU25901.1]
  IB49_16960 [AKU27810.1]
  IB49_05085 [AKU25943.1]
  IB49_16890 [AKU27800.1]
CBM50+CBM50+CBM50
  IB49_16790 [AKU27782.1]
CBM50+CBM50+CBM50+GH18
  IB49_03895 [AKU25736.1]
CBM50+CBM50+GH18
  IB49_10240 [AKU26764.1]
CBM68+CBM48+GH13
  IB49_05995 [AKU26105.1]